AGORA2 Enterococcus saccharolyticus 30 1: Bile acid metabolism
Organism: Enterococcus saccharolyticus 30 1
7 reactions and 7 genes.

1. 7alpha,12alpha-dihydroxy-3-oxochol-4-enoate hydro-lyase (DHOCEHL)
   7alpha,12alpha-Dihydroxy-3-oxochol-4-enoate ⇌ H2O + 12alpha-Hydroxy-3-oxochola-4,6-dienoate  (cytosol)
   Genes: WP_003127565.1

2. Glycochenodeoxycholate hydrolysis by bile salt hydrolase (EC 3.5.1.24) (GCDCHOLBHSe)
   glycochenodeoxycholate + H2O → chenodeoxycholate + Glycine + H+  (extracellular space)
   Genes: 742813.4.1134.peg

3. Glycocholate hydrolysis by bile salt hydrolase (EC 3.5.1.24) (GCHOLBHSe)
   glycocholate + H2O → Cholate + Glycine + H+  (extracellular space)
   Genes: 742813.4.1134.peg

4. Glycodeoxycholate hydrolysis by bile salt hydrolase (EC 3.5.1.24) (GDCABSHe)
   Glycodeoxycholic Acid + H2O → deoxycholic acid + Glycine + H+  (extracellular space)
   Genes: WP_005472600.1 or WP_003127188.1 or HMPREF9478_RS08560 or HMPREF9478_RS11085 or WP_005473214.1

5. Taurochenodeoxycholate hydrolysis by bile salt hydrolase (EC 3.5.1.24, EC 3.5.1.74) (TCDCHOLBHSe)
   H2O + taurochenodeoxycholate → chenodeoxycholate + H+ + Taurine  (extracellular space)
   Genes: 742813.4.1134.peg

6. Taurocholate hydrolysis by bile salt hydrolase (EC 3.5.1.24) (TCHOLBHSe)
   H2O + taurocholate → Cholate + H+ + Taurine  (extracellular space)
   Genes: 742813.4.1134.peg

7. Taurodeoxycholate hydrolysis by bile salt hydrolase (EC 3.5.1.24) (TDCABSHe)
   H2O + Taurodeoxycholic acid → deoxycholic acid + Taurine  (extracellular space)
   Genes: HMPREF9478_RS08560 or WP_005472600.1 or WP_003127188.1 or HMPREF9478_RS11085 or WP_005473214.1